A KEGG organism pathway
Organism: Thermaerobacter marianensis (Prokaryotes > Bacteria > Clostridia > Thermaerobacter)
Projected from a reference pathway through KEGG orthologs, so not all of it need apply to this organism.

Reactions
L-Glutamate => 2-Oxoglutarate. L-Glutamate + NAD+ + H2O <=> 2-Oxoglutarate + Ammonia + NADH + H+ (R00243, EC 1.4.1.2). Catalysed by glutamate dehydrogenase: Tmar_0856, Tmar_1292.
Taurine => 5-L-Glutamyl-taurine. (5-L-Glutamyl)-peptide + Taurine <=> Peptide + 5-L-Glutamyl-taurine (R01687, EC 2.3.2.2). Catalysed by gamma-glutamyltranspeptidase / glutathione hydrolase: Tmar_1467.
L-Alanine <=> Pyruvate. L-Alanine + NAD+ + H2O <=> Pyruvate + Ammonia + NADH + H+ (R00396, EC 1.4.1.1). Catalysed by alanine dehydrogenase: Tmar_1146.

The pathway described above: Taurine and hypotaurine metabolism - Thermaerobacter marianensis
KEGG pathway tmr00430
Class: Metabolism > Metabolism of other amino acids
